A6HQM9
Organism: Rattus norvegicus (translated from human by orthology)
Evidence: text mining, prediction, high-throughput screens or automatic expansion of pathway diagrams; not curated as such by hand
Identifier: A6HQM9

Text-mined or predicted regulation:
1. Transcription factors without a cited paper, each regulates transcription of A6HQM9: A0A8I5ZMQ8, E2f4, Ets1, Foxa1, Tfap2c [PAZAR, DoRothEA confidence D]; Myc [RegNetwork, TRED, DoRothEA confidence D]; Tp53 [ARACNe-GTEx, PAZAR, DoRothEA confidence D]